Phosphatidylethanolamine biosynthesis in Methylotuvimicrobium alcaliphilum 20Z

Class: Phospholipid metabolism. Proteins placed by automatic annotation (unreviewed entries).

Sub-pathway: phosphatidylethanolamine from CDP-diacylglycerol
Step 2 of 2: phosphatidylserine decarboxylase (EC 4.1.1.65). Genes: psd (MEALZ_1616, G4SZH5)
  a 1,2-diacyl-sn-glycero-3-phospho-L-serine + H(+) = a 1,2-diacyl-sn-glycero-3-phosphoethanolamine + CO2 [RHEA:20828]
